A KEGG organism pathway
Organism: Diaphorobacter limosus (Prokaryotes > Bacteria > Betaproteobacteria > Diaphorobacter)
Derived from the reference map by orthology, which does not show that the pathway is active here.

Reaction sequence 1 (genes listed for only part of it)
Step 1: Acetyl-CoA <=> Acetoacetyl-CoA. 2 Acetyl-CoA <=> CoA + Acetoacetyl-CoA (R00238, EC 2.3.1.16, 2.3.1.9). Catalysed by acetyl-CoA C-acetyltransferase: P4826_04210, P4826_05615, bktB (P4826_05775), P4826_09950, P4826_12215; acetyl-CoA acyltransferase: P4826_04865, P4826_09625.
Step 2: Acetoacetyl-CoA + Acetyl-CoA => (S)-3-Hydroxy-3-methylglutaryl-CoA. Reaction R01978. No gene is listed for this step.
Step 3: (S)-3-Hydroxy-3-methylglutaryl-CoA => Acetoacetate + Acetyl-CoA. (S)-3-Hydroxy-3-methylglutaryl-CoA <=> Acetyl-CoA + Acetoacetate (R01360, EC 4.1.3.4). Catalysed by hydroxymethylglutaryl-CoA lyase: P4826_01005, P4826_09765.
Step 4: Acetoacetate <=> (R)-3-Hydroxybutanoate. (R)-3-Hydroxybutanoate + NAD+ <=> Acetoacetate + NADH + H+ (R01361, EC 1.1.1.30). Catalysed by 3-hydroxybutyrate dehydrogenase: P4826_12770, P4826_19270.
Step 5: From the product of step 3: Acetoacetate => Acetone. Reaction R01366. No gene is listed for this step.

Further reactions
- Succinate semialdehyde => Succinate. Succinate semialdehyde + NAD+ + H2O <=> Succinate + NADH + H+ (R00713, EC 1.2.1.16). Catalysed by succinate-semialdehyde dehydrogenase / glutarate-semialdehyde dehydrogenase: P4826_01115, P4826_12195, P4826_17965.
- Succinate semialdehyde => Succinate. Succinate semialdehyde + NADP+ + H2O <=> Succinate + NADPH + H+ (R00714, EC 1.2.1.16, 1.2.1.79). Catalysed by succinate-semialdehyde dehydrogenase / glutarate-semialdehyde dehydrogenase: P4826_01115, P4826_12195, P4826_17965.
- Acetoacetate <=> Acetoacetyl-CoA. Succinyl-CoA + Acetoacetate <=> Succinate + Acetoacetyl-CoA (R00410, EC 2.8.3.5). Catalysed by 3-oxoacid CoA-transferase subunit A: P4826_03195; 3-oxoacid CoA-transferase subunit B: P4826_03200.
- Acetoacetate => Acetoacetyl-CoA. ATP + Acetoacetate + CoA <=> AMP + Diphosphate + Acetoacetyl-CoA (R01357, EC 6.2.1.16). Catalysed by acetoacetyl-CoA synthetase: P4826_12590.
- Succinate <=> Fumarate. Quinone + Succinate <=> Hydroquinone + Fumarate (R02164, EC 1.3.5.1). Catalysed by succinate dehydrogenase flavoprotein subunit: sdhA (P4826_02070); succinate dehydrogenase iron-sulfur subunit: P4826_02065; succinate dehydrogenase cytochrome b subunit: sdhC (P4826_02080); succinate dehydrogenase membrane anchor subunit: sdhD (P4826_02075).
- (R)-Malate <=> Pyruvate. (R)-Malate + NAD+ <=> Pyruvate + CO2 + NADH + H+ (R00215, EC 1.1.1.83). Catalysed by tartrate dehydrogenase/decarboxylase / D-malate dehydrogenase: P4826_01135, P4826_07305.
- Pyruvate => (S)-2-Acetolactate. (S)-2-Acetolactate + CO2 <=> 2 Pyruvate (R00226, EC 2.2.1.6). Catalysed by acetolactate synthase I/II/III large subunit: P4826_02515, P4826_05255, P4826_15485; acetolactate synthase I/III small subunit: ilvN (P4826_05250).
- (R)-Acetoin <=> (R,R)-Butane-2,3-diol. (R,R)-Butane-2,3-diol + NAD+ <=> (R)-Acetoin + NADH + H+ (R02946, EC 1.1.1.4). Catalysed by (R,R)-butanediol dehydrogenase / meso-butanediol dehydrogenase / diacetyl reductase: P4826_04790.
- Diacetyl => (R)-Acetoin. (R)-Acetoin + NAD+ <=> Diacetyl + NADH + H+ (R02855, EC 1.1.1.303). Catalysed by (R,R)-butanediol dehydrogenase / meso-butanediol dehydrogenase / diacetyl reductase: P4826_04790.
- Butanoyl-CoA => Crotonoyl-CoA. Butanoyl-CoA + FAD <=> FADH2 + Crotonoyl-CoA (R01175, EC 1.3.8.1). Catalysed by butyryl-CoA dehydrogenase: P4826_09945.
- Crotonoyl-CoA <=> (S)-3-Hydroxybutanoyl-CoA. (S)-3-Hydroxybutanoyl-CoA <=> Crotonoyl-CoA + H2O (R03026, EC 4.2.1.17). Catalysed by enoyl-CoA hydratase: P4826_09125.
- (S)-3-Hydroxybutanoyl-CoA <=> Acetoacetyl-CoA. (S)-3-Hydroxybutanoyl-CoA + NAD+ <=> Acetoacetyl-CoA + NADH + H+ (R01975, EC 1.1.1.35). Catalysed by 3-hydroxyacyl-CoA dehydrogenase: P4826_04870, P4826_09630, P4826_15885.
- (S)-3-Hydroxybutanoyl-CoA <=> Acetoacetyl-CoA. (S)-3-Hydroxybutanoyl-CoA + NADP+ <=> Acetoacetyl-CoA + NADPH + H+ (R01976, EC 1.1.1.157). Catalysed by 3-hydroxybutyryl-CoA dehydrogenase: P4826_05100, P4826_10515.
- (R)-3-Hydroxybutanoyl-CoA <=> Acetoacetyl-CoA. (R)-3-Hydroxybutanoyl-CoA + NADP+ <=> Acetoacetyl-CoA + NADPH + H+ (R01977, EC 1.1.1.36). Catalysed by acetoacetyl-CoA reductase: phbB (P4826_04205).
- (R)-3-Hydroxybutanoyl-CoA <=> Poly-beta-hydroxybutyrate. n (R)-3-Hydroxybutanoyl-CoA <=> Poly-beta-hydroxybutyrate + n CoA (R04254, EC 2.3.1.304). Catalysed by poly[(R)-3-hydroxyalkanoate] polymerase subunit PhaC: phaC (P4826_04215), P4826_04480, P4826_14000, P4826_14090.
- Poly-beta-hydroxybutyrate <=> (R)-3-((R)-3-Hydroxybutanoyloxy)butanoate. Poly-beta-hydroxybutyrate + H2O <=> Poly[(R)-3-hydroxybutanoate]x + (R)-3-((R)-3-Hydroxybutanoyloxy)butanoate (R05118, EC 3.1.1.75). Catalysed by poly(3-hydroxybutyrate) depolymerase: phaZ (P4826_04160).
- (R)-3-((R)-3-Hydroxybutanoyloxy)butanoate <=> (R)-3-Hydroxybutanoate. (R)-3-((R)-3-Hydroxybutanoyloxy)butanoate + H2O <=> 2 (R)-3-Hydroxybutanoate (R00048, EC 3.1.1.22). Catalysed by hydroxybutyrate-dimer hydrolase: P4826_06585.
- Succinyl-CoA <=> Succinate. Succinyl-CoA + Acetate <=> Acetyl-CoA + Succinate (R10343, EC 2.8.3.18). Catalysed by succinyl-CoA:acetate CoA-transferase: P4826_12630.
- meso-2,3-Butanediol <=> (S)-Acetoin. meso-2,3-Butanediol + NAD+ <=> (S)-Acetoin + NADH + H+ (R10504, EC 1.1.1.-). Catalysed by (R,R)-butanediol dehydrogenase / meso-butanediol dehydrogenase / diacetyl reductase: P4826_04790.

This pathway is Butanoate metabolism - Diaphorobacter limosus.
KEGG pathway dls00650
Class: Metabolism > Carbohydrate metabolism
